Glyoxylate cycle in Streptomyces populi

Class: Carbohydrate metabolism. Proteins placed by automatic annotation (unreviewed entries).

Sub-pathway: (S)-malate from isocitrate
Step 2 of 2: malate synthase (EC 2.3.3.9). Genes: CW362_25250 (A0A2I0SK56)
  glyoxylate + acetyl-CoA + H2O = (S)-malate + CoA + H(+) [RHEA:18181]
